Organism: Alkalispirillum mobile. Proteins placed by automatic annotation (unreviewed entries).

Sub-pathway: D-glyceraldehyde 3-phosphate and glycerone phosphate from D-glucose
Step 2 of 4: glucose-6-phosphate isomerase (EC 5.3.1.9). Genes: pgi (DFR31_2259, A0A498C5S5), pgi (DFR31_1409, A0A498CGL7)
  alpha-D-glucose 6-phosphate = beta-D-fructose 6-phosphate [RHEA:11816]
Step 4 of 4: fructose-bisphosphate aldolase (EC 4.1.2.13). Genes: DFR31_2602 (A0A498BSF7)
  beta-D-fructose 1,6-bisphosphate = D-glyceraldehyde 3-phosphate + dihydroxyacetone phosphate [RHEA:14729]

Sub-pathway: D-glyceraldehyde 3-phosphate from glycerone phosphate
Step 1 of 1: triose-phosphate isomerase (EC 5.3.1.1). Genes: tpiA (DFR31_0740, A0A498CEU5)
  D-glyceraldehyde 3-phosphate = dihydroxyacetone phosphate [RHEA:18585]

Sub-pathway: pyruvate from D-glyceraldehyde 3-phosphate
Step 2 of 5: phosphoglycerate kinase (EC 2.7.2.3). Genes: pgk (DFR31_2600, A0A498BZZ7)
  (2R)-3-phosphoglycerate + ATP = (2R)-3-phospho-glyceroyl phosphate + ADP [RHEA:14801]
Step 3 of 5: phosphoglycerate mutase (2,3-diphosphoglycerate-dependent) (EC 5.4.2.11); phosphoglycerate mutase (2,3-diphosphoglycerate-independent) (EC 5.4.2.12). Genes: gpmA (DFR31_0183, A0A498CB66)
  (2R)-2-phosphoglycerate = (2R)-3-phosphoglycerate [RHEA:15901]
Step 4 of 5: phosphopyruvate hydratase (EC 4.2.1.11). Genes: eno (DFR31_0608, A0A498C512)
  (2R)-2-phosphoglycerate = phosphoenolpyruvate + H2O [RHEA:10164]
Step 5 of 5: pyruvate kinase (EC 2.7.1.40). Genes: DFR31_2601 (A0A498C1Z5)
  pyruvate + ATP = phosphoenolpyruvate + ADP + H(+) [RHEA:18157]

Pathway: glycolysis (carbohydrate degradation) in Alkalispirillum mobile.
